Organism: Pararhodobacter oceanensis. Proteins placed by automatic annotation (unreviewed entries).

Sub-pathway: S-adenosyl-L-methionine from L-methionine
Step 1 of 1: methionine adenosyltransferase (EC 2.5.1.6). Genes: metK (DDE20_07275, A0A2T8HWV7)
  L-methionine + ATP + H2O = S-adenosyl-L-methionine + phosphate + diphosphate [RHEA:21080]

Pathway: S-adenosyl-L-methionine biosynthesis (amino-acid biosynthesis) in Pararhodobacter oceanensis.
